Protein biosynthesis > aminoacyl-tRNA synthetase activities
Fragaria vesca, MapMan bin assignment (PLAZA 5.0)

Identifier: 17.2
Parent bin: Protein biosynthesis
Child terms with annotated genes: Protein biosynthesis > aminoacyl-tRNA synthetase activities > alanine-tRNA ligase (2); Protein biosynthesis > aminoacyl-tRNA synthetase activities > histidine-tRNA ligase (2); Protein biosynthesis > aminoacyl-tRNA synthetase activities > isoleucine-tRNA ligase (2); Protein biosynthesis > aminoacyl-tRNA synthetase activities > leucine-tRNA ligase (2); Protein biosynthesis > aminoacyl-tRNA synthetase activities > lysine-tRNA ligase (3); Protein biosynthesis > aminoacyl-tRNA synthetase activities > methionine-tRNA ligase (4); Protein biosynthesis > aminoacyl-tRNA synthetase activities > phenylalanine-tRNA ligase (1); Protein biosynthesis > aminoacyl-tRNA synthetase activities > phenylalanine-tRNA ligase heterodimer (3); Protein biosynthesis > aminoacyl-tRNA synthetase activities > proline-tRNA ligase (5); Protein biosynthesis > aminoacyl-tRNA synthetase activities > serine-tRNA ligase (3); Protein biosynthesis > aminoacyl-tRNA synthetase activities > threonine-tRNA ligase (4); Protein biosynthesis > aminoacyl-tRNA synthetase activities > arginine-tRNA ligase (1); Protein biosynthesis > aminoacyl-tRNA synthetase activities > tryptophan-tRNA ligase (2); Protein biosynthesis > aminoacyl-tRNA synthetase activities > tyrosine-tRNA ligase (6); Protein biosynthesis > aminoacyl-tRNA synthetase activities > valine-tRNA ligase (2); Protein biosynthesis > aminoacyl-tRNA synthetase activities > asparagine-tRNA ligase (3); Protein biosynthesis > aminoacyl-tRNA synthetase activities > aspartate-tRNA ligase (4); Protein biosynthesis > aminoacyl-tRNA synthetase activities > cysteine-tRNA ligase (5); Protein biosynthesis > aminoacyl-tRNA synthetase activities > glutamine-tRNA ligase (1); Protein biosynthesis > aminoacyl-tRNA synthetase activities > glutamate-tRNA ligase (4); Protein biosynthesis > aminoacyl-tRNA synthetase activities > glutamyl-tRNA-dependent amidotransferase complex (4); Protein biosynthesis > aminoacyl-tRNA synthetase activities > glycine-tRNA ligase (3)

Protein biosynthesis > aminoacyl-tRNA synthetase activities > alanine-tRNA ligase (2):
- FvH4_2g16070
- FvH4_4g36780

Protein biosynthesis > aminoacyl-tRNA synthetase activities > histidine-tRNA ligase (2):
- FvH4_3g29130
- FvH4_2g00780

Protein biosynthesis > aminoacyl-tRNA synthetase activities > isoleucine-tRNA ligase (2):
FvH4_4g18060, FvH4_4g11470

Protein biosynthesis > aminoacyl-tRNA synthetase activities > leucine-tRNA ligase (2):
FvH4_3g01570, FvH4_1g25930

Protein biosynthesis > aminoacyl-tRNA synthetase activities > lysine-tRNA ligase (3):
- FvH4_4g07860
- FvH4_3g45770
- FvH4_3g37790

Protein biosynthesis > aminoacyl-tRNA synthetase activities > methionine-tRNA ligase (4):
FvH4_6g24170, FvH4_7g25960, FvH4_4g13560, FvH4_6g51210

Protein biosynthesis > aminoacyl-tRNA synthetase activities > phenylalanine-tRNA ligase (1):
- FvH4_3g12680

Protein biosynthesis > aminoacyl-tRNA synthetase activities > phenylalanine-tRNA ligase heterodimer (3):
FvH4_3g28200 FvH4_5g13020 FvH4_2g08790

Protein biosynthesis > aminoacyl-tRNA synthetase activities > proline-tRNA ligase (5):
FvH4_6g31250, FvH4_6g47400, FvH4_5g00340, FvH4_4g21680, FvH4_2g20862

Protein biosynthesis > aminoacyl-tRNA synthetase activities > serine-tRNA ligase (3):
- FvH4_6g05710
- FvH4_3g37770
- FvH4_5g36670

Protein biosynthesis > aminoacyl-tRNA synthetase activities > threonine-tRNA ligase (4):
- FvH4_3g11970
- FvH4_4g07690
- FvH4_6g41340
- FvH4_6g47820

Protein biosynthesis > aminoacyl-tRNA synthetase activities > arginine-tRNA ligase (1):
FvH4_1g06400

Protein biosynthesis > aminoacyl-tRNA synthetase activities > tryptophan-tRNA ligase (2):
FvH4_2g35300, FvH4_4g11950

Protein biosynthesis > aminoacyl-tRNA synthetase activities > tyrosine-tRNA ligase (6):
FvH4_4g36450 FvH4_5g02490 FvH4_5g28930 FvH4_6g39550 FvH4_6g47320 FvH4_6g47330

Protein biosynthesis > aminoacyl-tRNA synthetase activities > valine-tRNA ligase (2):
- FvH4_7g04130
- FvH4_7g28940

Protein biosynthesis > aminoacyl-tRNA synthetase activities > asparagine-tRNA ligase (3):
FvH4_3g17430 FvH4_2g17960 FvH4_1g25310

Protein biosynthesis > aminoacyl-tRNA synthetase activities > aspartate-tRNA ligase (4):
- FvH4_2g03040
- FvH4_2g15870
- FvH4_2g15910
- FvH4_2g30550

Protein biosynthesis > aminoacyl-tRNA synthetase activities > cysteine-tRNA ligase (5):
- FvH4_2g28721
- FvH4_2g28750
- FvH4_3g19570
- FvH4_3g19580
- FvH4_4g27030

Protein biosynthesis > aminoacyl-tRNA synthetase activities > glutamine-tRNA ligase (1):
FvH4_4g27080

Protein biosynthesis > aminoacyl-tRNA synthetase activities > glutamate-tRNA ligase (4):
FvH4_2g14910 FvH4_5g29940 FvH4_1g07040 FvH4_6g08750

Protein biosynthesis > aminoacyl-tRNA synthetase activities > glutamyl-tRNA-dependent amidotransferase complex (4):
- FvH4_6g37630
- FvH4_4g04730
- FvH4_2g35131
- FvH4_4g05030

Protein biosynthesis > aminoacyl-tRNA synthetase activities > glycine-tRNA ligase (3):
FvH4_4g22610 FvH4_7g10270 FvH4_4g22450
